Cronobacter sakazakii GZcsf-1
=============================

Carbohydrate-active enzymes of this genome, by CAZy family (locus or protein name [GenBank protein]).
Taxonomy ID: 28141
Lineage: cellular organisms; Bacteria; Pseudomonadati; Pseudomonadota; Gammaproteobacteria; Enterobacterales; Enterobacteriaceae; Cronobacter
Glycoside Hydrolases (GH) in 67 proteins; GlycosylTransferases (GT) in 42 proteins; Polysaccharide Lyases (PL) in 1 proteins; Carbohydrate Esterases (CE) in 3 proteins; Carbohydrate-Binding Modules (CBM) in 12 proteins

GH1
  DC438_04535 [AZP32438.1]
  DC438_14560 [AZP34284.1]
  DC438_12175 [AZP35591.1]
  DC438_04370 [AZP32410.1]
  DC438_14555 [AZP34283.1]
  DC438_18395 [AZP34994.1]
GH2
  DC438_02830 (LacZ) [AZP32126.1]
  DC438_11270 [AZP33669.1]
  DC438_16790 (LacZ) [AZP34695.1]
GH3
  DC438_12575 [AZP33911.1]
  DC438_07510 [AZP32982.1]
  DC438_13175 [AZP34028.1]
GH4
  DC438_06005 [AZP32705.1]
  DC438_21185 [AZP35476.1]
  DC438_12615 [AZP33919.1]
GH8
  DC438_01135 [AZP31809.1]
GH13
  DC438_03645 (TreC) [AZP32272.1]
  DC438_23945 (TreY) [AZP36127.1]
  DC438_15360 [AZP34426.1]
  DC438_00885 [AZP31762.1]
  DC438_15355 [AZP34425.1]
  DC438_10235 [AZP33473.1]
  DC438_11570 [AZP33725.1]
GH18+CBM5
  DC438_17970 [AZP34915.1]
GH19
  DC438_05310 [AZP32578.1]
GH19+CBM73
  DC438_17185 [AZP34763.1]
GH20
  DC438_15095 [AZP34383.1]
GH23
  DC438_09415 [AZP33335.1]
  DC438_03850 [AZP32311.1]
  DC438_18110 [AZP34941.1]
GH23+CBM50+CBM50
  DC438_17055 [AZP34742.1]
GH24
  DC438_10380 [AZP33502.1]
GH31
  DC438_00400 [AZP31673.1]
  DC438_00875 [AZP31760.1]
GH32
  DC438_18955 [AZP35094.1]
GH36
  DC438_20565 [AZP35365.1]
GH37
  DC438_09435 (TreA) [AZP33339.1]
  DC438_11265 (TreF) [AZP33668.1]
GH38
  DC438_17895 [AZP34900.1]
  DC438_14885 [AZP34343.1]
GH42
  DC438_18445 [AZP35004.1]
GH43
  DC438_17530 [AZP34828.1]
GH51
  DC438_11820 [AZP33773.1]
GH53
  DC438_18450 [AZP35005.1]
GH65
  DC438_10530 [AZP33532.1]
GH73
  DC438_13320 (FlgJ) [AZP34056.1]
GH77
  DC438_01560 [AZP31889.1]
GH102
  DC438_04675 [AZP32464.1]
GH103
  DC438_04980 [AZP32525.1]
GH105
  DC438_08890 [AZP33233.1]
GH108
  DC438_20940 [AZP35428.1]
  DC438_17980 [AZP34917.1]
GH127
  DC438_20645 [AZP35380.1]
GH186
  DC438_13480 (MdoG) [AZP35601.1]
  DC438_10870 (MdoD) [AZP33595.1]
GHnc
  DC438_00890 [AZP31763.1]
  DC438_21170 [AZP35473.1]
  DC438_21845 [AZP35738.1]
  DC438_22140 [AZP35788.1]
  DC438_08200 [AZP33110.1]
  DC438_02690 [AZP32100.1]
  DC438_13225 [AZP34038.1]
GT1
  DC438_03935 [AZP32328.1]
GT2
  DC438_01125 (BcsA) [AZP31807.1]
  DC438_00800 [AZP31748.1]
  DC438_00630 [AZP31715.1]
  DC438_18150 (EpsJ) [AZP34948.1]
  DC438_07755 (WcaA) [AZP33031.1]
  DC438_13475 [AZP34086.1]
  DC438_11300 [AZP33675.1]
  DC438_07890 [AZP33056.1]
  DC438_00610 [AZP31711.1]
  DC438_00680 [AZP31725.1]
  DC438_07775 (WcaE) [AZP33034.1]
  DC438_07905 [AZP33059.1]
GT4
  DC438_07765 (WcaC) [AZP33032.1]
  DC438_07805 (WcaI) [AZP33039.1]
  DC438_00645 [AZP31718.1]
  DC438_00640 [AZP31717.1]
  DC438_07835 (WcaL) [AZP33045.1]
GT5
  DC438_01510 [AZP31880.1]
GT9
  DC438_00650 (RfaQ) [AZP31719.1]
  DC438_00655 [AZP31720.1]
  DC438_00660 [AZP31721.1]
GT19
  DC438_17205 [AZP34767.1]
GT20
  DC438_08770 [AZP33209.1]
GT26
  DC438_20135 [AZP35291.1]
GT28
  DC438_17630 (MurG) [AZP34848.1]
GT30
  DC438_00615 [AZP31712.1]
GT35
  DC438_01515 [AZP31881.1]
  DC438_01555 [AZP31888.1]
GT41
  DC438_08555 [AZP33170.1]
GT51
  DC438_17355 (MrcB) [AZP34794.1]
  DC438_19305 [AZP35157.1]
  DC438_01665 [AZP31909.1]
  DC438_06020 [AZP32708.1]
GT56
  DC438_20145 [AZP35293.1]
GT60
  DC438_15595 [AZP34471.1]
GT107+GT107
  DC438_18135 (KpsC) [AZP34945.1]
GT112
  DC438_12500 [AZP33898.1]
GT119
  DC438_15275 [AZP34411.1]
  DC438_17635 [AZP34849.1]
GT120
  DC438_20140 [AZP35292.1]
GTnc
  DC438_07900 [AZP33058.1]
PL22
  DC438_04465 [AZP32426.1]
CE8
  DC438_14710 [AZP34313.1]
CE9
  DC438_15130 [AZP34390.1]
CE11
  DC438_17600 (LpxC) [AZP34842.1]
CBM34+GH13
  DC438_16370 [AZP34615.1]
CBM48+GH13
  DC438_23940 (TreZ) [AZP36126.1]
  DC438_01500 [AZP35506.1]
  DC438_23950 (GlgX) [AZP36128.1]
CBM50
  DC438_08945 [AZP33244.1]
  DC438_04435 [AZP32422.1]
  DC438_04900 [AZP32509.1]
  DC438_09020 [AZP33258.1]
CBMnc+GH13
  DC438_01495 [AZP31878.1]